MapMan bin: amino acid metabolism > degradation > branched chain group > shared;amino acid metabolism > synthesis > glutamate family > arginine > acetylornithine aminotransferase;amino acid metabolism
Species: Chlamydomonas reinhardtii
Database: MapMan bin assignment (MapMan 3, JGI v5.5)
Parent bin: amino acid metabolism > degradation > branched chain group > shared;amino acid metabolism > synthesis > glutamate family > arginine
Child terms with annotated genes: amino acid metabolism > degradation > branched chain group > shared;amino acid metabolism > synthesis > glutamate family > arginine > acetylornithine aminotransferase;amino acid metabolism > synthesis (1)

amino acid metabolism > degradation > branched chain group > shared;amino acid metabolism > synthesis > glutamate family > arginine > acetylornithine aminotransferase;amino acid metabolism > synthesis (1):
CHLRE_09g413750v5
